DMC1: predicted functional interactions
Reactome functional interaction network. Organism: Homo sapiens.

- DMC1 has a predicted functional interaction (classifier score) with RAD54B (0.96), RAD54L (0.91), REC8 (0.92), TRIP13 (0.90).